Alanine, aspartate and glutamate metabolism in unclassified Oscillibacter (metagenomic species pangenome msp_0861)
Subsystem of Gut microbiome atlas model msp_0861, a genome-scale metabolic model of unclassified Oscillibacter (metagenomic species pangenome msp_0861). It holds 15 reactions.
The model file names no subsystems; reactions are grouped by the subsystem or pathway that their identifiers have in BiGG, VMH, KEGG or MetaCyc, so a group may be only a fragment of its pathway.

reaction | equation | compartment | EC | gene rule | PMID
rxn00200: 2-Oxoglutaramate amidohydrolase | H2O + 2-Oxoglutaramate → NH3 + 2-Oxoglutarate | cytosol | 3.5.1.3 | - | -
rxn00085: L-Glutamate:NADP+ oxidoreductase (transaminating) | NADPH + 2-Oxoglutarate + L-Glutamine + H+ → NADP + 2 L-Glutamate | cytosol | 1.4.1.13 | - | -
rxn00187: L-Glutamate:ammonia ligase (ADP-forming) | ATP + NH3 + L-Glutamate → ADP + Phosphate + L-Glutamine + H+ | cytosol | 6.3.1.2 | - | -
rxn00189: L-Glutamine amidohydrolase | H2O + L-Glutamine → NH3 + L-Glutamate | cytosol | 3.5.1.2, 3.5.1.38, 6.3.5.5 | - | -
rxn00260: L-Aspartate:2-oxoglutarate aminotransferase | 2-Oxoglutarate + L-Aspartate ⇌ L-Glutamate + Oxaloacetate | cytosol | 2.6.1.1 | - | -
rxn01204: 4-Aminobutanoate:2-oxoglutarate aminotransferase | 2-Oxoglutarate + GABA ⇌ L-Glutamate + 4-Oxobutanoate | cytosol | 2.6.1.19 | - | -
rxn00416: L-aspartate:L-glutamine amido-ligase (AMP-forming) | H2O + ATP + L-Aspartate + L-Glutamine → PPi + AMP + L-Glutamate + L-Asparagine | cytosol | 6.3.5.4 | - | -
rxn00342: L-Asparagine amidohydrolase | H2O + L-Asparagine → NH3 + L-Aspartate | cytosol | 3.5.1.1, 3.5.1.38 | - | -
rxn00262: L-Aspartic acid:oxygen oxidoreductase (deaminating) | H2O + O2 + L-Aspartate → NH3 + H2O2 + Oxaloacetate | cytosol | 1.4.3.2, 1.4.3.16 | - | -
rxn00340: L-Aspartate:ammonia ligase (AMP-forming) | ATP + NH3 + L-Aspartate → PPi + AMP + L-Asparagine | cytosol | 6.3.1.1 | - | -
rxn01434: L-Citrulline:L-aspartate ligase (AMP-forming) | ATP + L-Aspartate + Citrulline ⇌ PPi + AMP + L-Argininosuccinate | cytosol | 6.3.4.5 | - | -
rxn00802: N-(L-Argininosuccinate) arginie-lyase | L-Argininosuccinate → L-Arginine + Fumarate | cytosol | 4.3.2.1 | - | -
rxn00555: L-Glutamine:D-fructose-6-phosphate aminotransferase (hexose | L-Glutamine + D-fructose-6-phosphate → L-Glutamate + D-Glucosamine phosphate | cytosol | 2.6.1.16 | - | -
rxn00184: L-Glutamate:NADP+ oxidoreductase (deaminating) | NADPH + NH3 + 2-Oxoglutarate + H+ → H2O + NADP + L-Glutamate | cytosol | 1.4.1.3, 1.4.1.4 | - | -
rxn00254: 2-Oxosuccinamate amidohydrolase | H2O + 2-Oxosuccinamate → NH3 + Oxaloacetate | cytosol | 3.5.1.3 | - | -